Purine nucleoside salvage in Chryseobacterium carnipullorum

Class: Purine metabolism. Proteins placed by automatic annotation (unreviewed entries).

Other members. Genes: EG346_09745 (A0A1M7BHX3)
